Protoheme biosynthesis in Atlanticothrix silvestris CENA357

Class: Porphyrin-containing compound metabolism. Proteins placed by automatic annotation (unreviewed entries).

Sub-pathway: protoheme from protoporphyrin-IX
Step 1 of 1: protoporphyrin ferrochelatase (EC 4.98.1.1); coproporphyrin ferrochelatase (EC 4.99.1.9). Genes: hemH (I8751_23630, A0A8J7HHP3)
  heme b + 2 H(+) = protoporphyrin IX + Fe(2+) [RHEA:22584]
  Fe-coproporphyrin III + 2 H(+) = coproporphyrin III + Fe(2+) [RHEA:49572]

Not placed at a step:
Member: coproporphyrin ferrochelatase (EC 4.99.1.9). Genes: I8751_01070 (A0A8J7L3M1)
  Fe-coproporphyrin III + 2 H(+) = coproporphyrin III + Fe(2+) [RHEA:49572]
